Pathway: Porphyrin metabolism - Methylobacterium fujisawaense
KEGG pathway mfuj00860
Organism: Methylobacterium fujisawaense (Prokaryotes > Bacteria > Alphaproteobacteria > Methylobacterium)
The steps and any description are KEGG's general ones. This genome's genes are matched to them by orthology.
Only part of this genome's gene assignments is listed here.
Class: Metabolism > Metabolism of cofactors and vitamins

Cobalamin biosynthesis, cobyrinate a,c-diamide => cobalamin (module M00122, partly present)
Step 1: Cob(II)yrinate a,c diamide => Adenosyl cobyrinate a,c diamide. 2 ATP + 2 Cob(II)yrinate a,c diamide + [Reduced NADPH---hemoprotein reductase] <=> 2 Triphosphate + 2 Adenosyl cobyrinate a,c diamide + [Oxidized NADPH---hemoprotein reductase] (R12184, EC 2.5.1.17). Catalysed by cob(I)alamin adenosyltransferase: cobO (ABC766_01755).
Step 2: Adenosyl cobyrinate a,c diamide => Adenosyl cobyrinate hexaamide. Reaction R05225.
Step 3: Adenosyl cobyrinate hexaamide => Adenosyl cobinamide. ATP + Adenosyl cobyrinate hexaamide + (R)-1-Aminopropan-2-ol <=> ADP + Orthophosphate + Adenosyl cobinamide (R07302, EC 6.3.1.10). Catalysed by cobalamin biosynthesis protein CobC: cobD (ABC766_01725); adenosylcobinamide-phosphate synthase: cbiB (ABC766_01730).
Step 4: Adenosyl cobinamide => Adenosyl cobinamide phosphate. Adenosyl cobinamide + ATP <=> Adenosyl cobinamide phosphate + ADP (R05221, EC 2.7.1.156). Catalysed by adenosylcobinamide kinase / adenosylcobinamide-phosphate guanylyltransferase: cobU (ABC766_01760). Alternatively: Adenosyl cobinamide + GTP <=> Adenosyl cobinamide phosphate + GDP (R06558, EC 2.7.1.156). Catalysed by adenosylcobinamide kinase / adenosylcobinamide-phosphate guanylyltransferase: cobU.
Alternative to steps 3-4: Adenosyl cobyrinate hexaamide => Adenosyl cobinamide phosphate. Adenosyl cobyrinate hexaamide + D-1-Aminopropan-2-ol O-phosphate + ATP <=> Adenosyl cobinamide phosphate + ADP + Orthophosphate (R06529, EC 6.3.1.10). Catalysed by cobalamin biosynthesis protein CobC: cobD; adenosylcobinamide-phosphate synthase: cbiB.
Step 5: Adenosyl cobinamide phosphate => Adenosine-GDP-cobinamide. Adenosyl cobinamide phosphate + GTP <=> Adenosine-GDP-cobinamide + Diphosphate (R05222, EC 2.7.7.62). Catalysed by adenosylcobinamide kinase / adenosylcobinamide-phosphate guanylyltransferase: cobU.
Step 6: New starting compound: Dimethylbenzimidazole => N1-(5-Phospho-alpha-D-ribosyl)-5,6-dimethylbenzimidazole. Nicotinate D-ribonucleotide + Dimethylbenzimidazole <=> Nicotinate + N1-(5-Phospho-alpha-D-ribosyl)-5,6-dimethylbenzimidazole + H+ (R04148, EC 2.4.2.21). Catalysed by nicotinate-nucleotide--dimethylbenzimidazole phosphoribosyltransferase: cobT (ABC766_30520).
Step 7: N1-(5-Phospho-alpha-D-ribosyl)-5,6-dimethylbenzimidazole => alpha-Ribazole. Reaction R04594.
Step 8: Adenosine-GDP-cobinamide + alpha-Ribazole => Cobamide coenzyme. Cobamide coenzyme + GMP <=> Adenosine-GDP-cobinamide + alpha-Ribazole (R05223, EC 2.7.8.26). Catalysed by adenosylcobinamide-GDP ribazoletransferase: cobS (ABC766_30515).

Cobalamin biosynthesis, aerobic, uroporphyrinogen III => precorrin 2 => cobyrinate a,c-diamide (module M00925, partly present)
Step 1: Uroporphyrinogen III => Precorrin 2. 2 S-Adenosyl-L-methionine + Uroporphyrinogen III <=> 2 S-Adenosyl-L-homocysteine + Precorrin 2 (R03194, EC 2.1.1.107). Catalysed by uroporphyrin-III C-methyltransferase / precorrin-2 dehydrogenase / sirohydrochlorin ferrochelatase: cysG (ABC766_28330).
Step 2: Precorrin 2 => Precorrin 3A. S-Adenosyl-L-methionine + Precorrin 2 <=> S-Adenosyl-L-homocysteine + Precorrin 3A + H+ (R03948, EC 2.1.1.130). Catalysed by precorrin-2/cobalt-factor-2 C20-methyltransferase: ABC766_23910.
Step 3: Precorrin 3A => Precorrin 3B. Precorrin 3A + Oxygen + NADH + H+ <=> Precorrin 3B + NAD+ + H2O (R05217, EC 1.14.13.83). Catalysed by precorrin-3B synthase: cobG (ABC766_23920).
Step 4: Precorrin 3B => Precorrin 4. S-Adenosyl-L-methionine + Precorrin 3B <=> S-Adenosyl-L-homocysteine + Precorrin 4 (R05180, EC 2.1.1.131). Catalysed by precorrin-3B C17-methyltransferase / cobalt-factor III methyltransferase: cobJ (ABC766_23905).
Step 5: Precorrin 4 => Precorrin 5. S-Adenosyl-L-methionine + Precorrin 4 <=> S-Adenosyl-L-homocysteine + Precorrin 5 (R05181, EC 2.1.1.133). Catalysed by precorrin-4/cobalt-precorrin-4 C11-methyltransferase: cobM (ABC766_23885).
Step 6: Precorrin 5 => Precorrin 6X. Precorrin 6X + Acetate + S-Adenosyl-L-homocysteine <=> Precorrin 5 + S-Adenosyl-L-methionine + H2O (R05219, EC 2.1.1.152). Catalysed by precorrin-6A synthase: cobF (ABC766_01385).
Step 7: Precorrin 6X => Precorrin 6Y. Reaction R05150.
Step 8: Precorrin 6Y => Precorrin 8X. 2 S-Adenosyl-L-methionine + Precorrin 6Y <=> 2 S-Adenosyl-L-homocysteine + Precorrin 8X + CO2 (R05149, EC 2.1.1.132). Catalysed by precorrin-6B C5,15-methyltransferase / cobalt-precorrin-6B C5,C15-methyltransferase: cbiE (ABC766_23895).
Step 9: Precorrin 8X => Hydrogenobyrinate. Reaction R05177.
Step 10: Hydrogenobyrinate => Hydrogenobyrinate a,c diamide. Reaction R05224.
Step 11: Hydrogenobyrinate a,c diamide => Cob(II)yrinate a,c diamide. Hydrogenobyrinate a,c diamide + Cobalt ion + ATP + H2O <=> Cob(II)yrinate a,c diamide + Orthophosphate + ADP + H+ (R05227, EC 6.6.1.2). Catalysed by cobaltochelatase CobN: cobN (ABC766_23925); cobaltochelatase CobS: cobS (ABC766_20870); cobaltochelatase CobT: cobT (ABC766_20860).

Heme biosynthesis, plants and bacteria, glutamate => heme (module M00121, partly present)
Step 1: L-Glutamate => L-Glutamyl-tRNA(Glu). Reaction R05578.
Step 2: L-Glutamyl-tRNA(Glu) => (S)-4-Amino-5-oxopentanoate. Reaction R04109.
Step 3: (S)-4-Amino-5-oxopentanoate => 5-Aminolevulinate. Reaction R02272.
Step 4: 5-Aminolevulinate => Porphobilinogen. 2 5-Aminolevulinate <=> Porphobilinogen + 2 H2O (R00036, EC 4.2.1.24). Catalysed by porphobilinogen synthase: hemB (ABC766_11265).
Step 5: Porphobilinogen => Hydroxymethylbilane. 4 Porphobilinogen + H2O <=> Hydroxymethylbilane + 4 Ammonia (R00084, EC 2.5.1.61). Catalysed by hydroxymethylbilane synthase: hemC (ABC766_26110).
Step 6: Hydroxymethylbilane => Uroporphyrinogen III. Reaction R03165.
Step 7: Uroporphyrinogen III => Coproporphyrinogen III. Reaction R03197.
Step 8: Coproporphyrinogen III => Protoporphyrinogen IX. Coproporphyrinogen III + Oxygen <=> Protoporphyrinogen IX + 2 CO2 + 2 H2O (R03220, EC 1.3.3.3). Catalysed by coproporphyrinogen III oxidase: hemF (ABC766_15145).
Step 9: Protoporphyrinogen IX => Protoporphyrin. Protoporphyrinogen IX + 3 Acceptor <=> Protoporphyrin + 3 Reduced acceptor (R12605, EC 1.3.99.-). Catalysed by protoporphyrinogen IX oxidase: hemJ (ABC766_17595).
Step 10: Protoporphyrin => Heme. Protoporphyrin + Fe2+ <=> Heme + 2 H+ (R00310, EC 4.98.1.1). Catalysed by protoporphyrin/coproporphyrin ferrochelatase: hemH (ABC766_05525).

Siroheme biosynthesis, glutamyl-tRNA => siroheme (module M00846, partly present)
Step 1: L-Glutamyl-tRNA(Glu) => (S)-4-Amino-5-oxopentanoate. Reaction R04109.
Step 2: (S)-4-Amino-5-oxopentanoate => 5-Aminolevulinate. Reaction R02272.
Step 3: 5-Aminolevulinate => Porphobilinogen. Reaction R00036 (hemB), as in step 4 of module M00121.
Step 4: Porphobilinogen => Hydroxymethylbilane. Reaction R00084 (hemC), as in step 5 of module M00121.
Step 5: Hydroxymethylbilane => Uroporphyrinogen III. Reaction R03165.
Step 6: Uroporphyrinogen III => Precorrin 2. Reaction R03194 (cysG), as in step 1 of module M00925.
Step 7: Precorrin 2 => Sirohydrochlorin. Precorrin 2 + NAD+ <=> Sirohydrochlorin + NADH + H+ (R03947, EC 1.3.1.76). Catalysed by uroporphyrin-III C-methyltransferase / precorrin-2 dehydrogenase / sirohydrochlorin ferrochelatase: cysG.
Step 8: Sirohydrochlorin => Siroheme. Siroheme + 2 H+ <=> Fe2+ + Sirohydrochlorin (R02864, EC 4.99.1.4). Catalysed by uroporphyrin-III C-methyltransferase / precorrin-2 dehydrogenase / sirohydrochlorin ferrochelatase: cysG.

Further reactions
Cobalt-sirohydrochlorin => Cobalt-factor III. Cobalt-sirohydrochlorin + S-Adenosyl-L-methionine <=> Cobalt-factor III + S-Adenosyl-L-homocysteine (R05808, EC 2.1.1.151). Catalysed by precorrin-2/cobalt-factor-2 C20-methyltransferase: ABC766_23910.
Cobalt-factor III => Cobalt-precorrin 4. S-Adenosyl-L-methionine + Cobalt-factor III + Reduced acceptor <=> S-Adenosyl-L-homocysteine + Cobalt-precorrin 4 + Acceptor (R11580, EC 2.1.1.272). Catalysed by precorrin-3B C17-methyltransferase / cobalt-factor III methyltransferase: cobJ.
Cobalt-precorrin 4 => Cobalt-precorrin 5A. Cobalt-precorrin 4 + S-Adenosyl-L-methionine <=> Cobalt-precorrin 5A + S-Adenosyl-L-homocysteine (R05810, EC 2.1.1.271). Catalysed by precorrin-4/cobalt-precorrin-4 C11-methyltransferase: cobM.
Cobalt-dihydro-precorrin 6 => Cobalt-precorrin 7. Cobalt-dihydro-precorrin 6 + S-Adenosyl-L-methionine <=> Cobalt-precorrin 7 + S-Adenosyl-L-homocysteine + CO2 (R07774, EC 2.1.1.196). Catalysed by precorrin-6B C5,15-methyltransferase / cobalt-precorrin-6B C5,C15-methyltransferase: cbiE.
Cobalt-precorrin 7 => Cobalt-precorrin 8. Cobalt-precorrin 7 + S-Adenosyl-L-methionine <=> Cobalt-precorrin 8 + S-Adenosyl-L-homocysteine (R07775, EC 2.1.1.289). Catalysed by precorrin-6B C5,15-methyltransferase / cobalt-precorrin-6B C5,C15-methyltransferase: cbiE.
Coproporphyrin III => Fe-coproporphyrin III. Fe-coproporphyrin III + 2 H+ <=> Coproporphyrin III + Fe2+ (R11329, EC 4.99.1.9). Catalysed by protoporphyrin/coproporphyrin ferrochelatase: hemH.
Glycine => 5-Aminolevulinate. Succinyl-CoA + Glycine <=> 5-Aminolevulinate + CoA + CO2 (R00830, EC 2.3.1.37). Catalysed by 5-aminolevulinate synthase: hemA (ABC766_21805), hemA (ABC766_31205).
Cob(I)yrinate a,c diamide => Adenosyl cobyrinate a,c diamide. Cob(I)yrinate a,c diamide + ATP <=> Adenosyl cobyrinate a,c diamide + Triphosphate (R05220, EC 2.5.1.17). Catalysed by cob(I)alamin adenosyltransferase: cobO.
Protoporphyrin => Magnesium protoporphyrin. ATP + Protoporphyrin + Magnesium cation + H2O <=> ADP + Orthophosphate + Magnesium protoporphyrin + 2 H+ (R03877, EC 6.6.1.1). Catalysed by magnesium chelatase subunit I: bchI (ABC766_31210).
Magnesium protoporphyrin => Magnesium protoporphyrin monomethyl ester. S-Adenosyl-L-methionine + Magnesium protoporphyrin <=> S-Adenosyl-L-homocysteine + Magnesium protoporphyrin monomethyl ester (R04237, EC 2.1.1.11). Catalysed by magnesium-protoporphyrin O-methyltransferase: bchM (ABC766_31165).
Magnesium protoporphyrin monomethyl ester => 13(1)-Hydroxy-magnesium-protoporphyrin IX 13-monomethyl ester. Magnesium protoporphyrin monomethyl ester + NADPH + H+ + Oxygen <=> 13(1)-Hydroxy-magnesium-protoporphyrin IX 13-monomethyl ester + NADP+ + H2O (R06265, EC 1.14.13.81). Catalysed by magnesium-protoporphyrin IX monomethyl ester (oxidative) cyclase: acsF (ABC766_31195).
13(1)-Hydroxy-magnesium-protoporphyrin IX 13-monomethyl ester => 13(1)-Oxo-magnesium-protoporphyrin IX 13-monomethyl ester. 13(1)-Hydroxy-magnesium-protoporphyrin IX 13-monomethyl ester + NADPH + H+ + Oxygen <=> 13(1)-Oxo-magnesium-protoporphyrin IX 13-monomethyl ester + NADP+ + 2 H2O (R06266, EC 1.14.13.81). Catalysed by magnesium-protoporphyrin IX monomethyl ester (oxidative) cyclase: acsF.
13(1)-Oxo-magnesium-protoporphyrin IX 13-monomethyl ester => Divinylprotochlorophyllide. 13(1)-Oxo-magnesium-protoporphyrin IX 13-monomethyl ester + NADPH + H+ + Oxygen <=> Divinylprotochlorophyllide + NADP+ + 2 H2O (R06267, EC 1.14.13.81). Catalysed by magnesium-protoporphyrin IX monomethyl ester (oxidative) cyclase: acsF.
Chlorophyllide => Chlorophyll a. Chlorophyllide + Phytyl diphosphate <=> Chlorophyll a + Diphosphate (R06284, EC 2.5.1.62). Catalysed by chlorophyll/bacteriochlorophyll a synthase: chlG (ABC766_31125).
Chlorophyllide => 3-Vinylbacteriochlorophyllide a. Chlorophyllide + 2 Reduced ferredoxin + ATP + H2O + 2 H+ <=> 3-Vinylbacteriochlorophyllide a + 2 Oxidized ferredoxin + ADP + Orthophosphate (R09053, EC 1.3.7.15). Catalysed by 3,8-divinyl chlorophyllide a/chlorophyllide a reductase subunit Y: bchY (ABC766_26225); 3,8-divinyl chlorophyllide a/chlorophyllide a reductase subunit Z: bchZ (ABC766_26230).
3-Vinylbacteriochlorophyllide a => 3-Hydroxyethylbacteriochlorophyllide a. 3-Vinylbacteriochlorophyllide a + H2O <=> 3-Hydroxyethylbacteriochlorophyllide a (R09054, EC 4.2.1.165). Catalysed by 3-vinyl bacteriochlorophyllide hydratase: bchF (ABC766_31140).
3-Hydroxyethylbacteriochlorophyllide a => Bacteriochlorophyllide a. 3-Hydroxyethylbacteriochlorophyllide a + NAD+ <=> Bacteriochlorophyllide a + NADH + H+ (R09055, EC 1.1.1.396). Catalysed by bacteriochlorophyllide a dehydrogenase: bchC (ABC766_26215).
Bacteriochlorophyllide b => Geranylgeranyl bacteriochlorophyllide b. Bacteriochlorophyllide b + Geranylgeranyl diphosphate <=> Geranylgeranyl bacteriochlorophyllide b + Diphosphate (R11517, EC 2.5.1.133). Catalysed by chlorophyll/bacteriochlorophyll a synthase: chlG.
Bacteriochlorophyllide a => Geranylgeranyl bacteriochlorophyllide a. Geranylgeranyl diphosphate + Bacteriochlorophyllide a <=> Geranylgeranyl bacteriochlorophyllide a + Diphosphate (R11514, EC 2.5.1.133). Catalysed by chlorophyll/bacteriochlorophyll a synthase: chlG.
Chlorophyllide => 3-Hydroxyethylchlorophyllide a. Chlorophyllide + H2O <=> 3-Hydroxyethylchlorophyllide a (R09059, EC 4.2.1.165). Catalysed by 3-vinyl bacteriochlorophyllide hydratase: bchF.
3-Hydroxyethylchlorophyllide a => 3-Hydroxyethylbacteriochlorophyllide a. 3-Hydroxyethylchlorophyllide a + 2 Reduced ferredoxin + ATP + H2O + 2 H+ <=> 3-Hydroxyethylbacteriochlorophyllide a + 2 Oxidized ferredoxin + ADP + Orthophosphate (R09060, EC 1.3.7.15). Catalysed by 3,8-divinyl chlorophyllide a/chlorophyllide a reductase subunit Y: bchY; 3,8-divinyl chlorophyllide a/chlorophyllide a reductase subunit Z: bchZ.
Chlorophyllide b => Chlorophyll b. Chlorophyllide b + Phytyl diphosphate <=> Chlorophyll b + Diphosphate (R09067, EC 2.5.1.62). Catalysed by chlorophyll/bacteriochlorophyll a synthase: chlG.
Protochlorophyllide => Chlorophyllide. Chlorophyllide + Oxidized ferredoxin + 2 ADP + 2 Orthophosphate <=> Protochlorophyllide + Reduced ferredoxin + 2 ATP + 2 H2O (R06282, EC 1.3.7.7). Catalysed by light-independent protochlorophyllide reductase subunit L: bchL (ABC766_31160); light-independent protochlorophyllide reductase subunit B: bchB (ABC766_31150).
Fe2+ => Fe3+. Oxygen + 4 Fe2+ + 4 H+ <=> 4 Fe3+ + 2 H2O (R00078, EC 1.16.3.1). Catalysed by bacterioferritin: bfr (ABC766_10410).
Cob(I)alamin => Cobamide coenzyme. ATP + Cob(I)alamin <=> Triphosphate + Cobamide coenzyme (R01492, EC 2.5.1.17). Catalysed by cob(I)alamin adenosyltransferase: cobO.
Cobinamide => Adenosyl cobinamide. ATP + Cobinamide <=> Triphosphate + Adenosyl cobinamide (R07268, EC 2.5.1.17). Catalysed by cob(I)alamin adenosyltransferase: cobO.
